# Protein modification > glycosylation

Organism: Physcomitrium patens
Source: MapMan bin assignment (PLAZA 5.0)

Protein modification > glycosylation > N-linked glycosylation (52):
- LOC112272653 (uncharacterized LOC112272653)
- LOC112273050 (dolichol-phosphate mannose synthase subunit 3)
- LOC112273312 (dolichyl-diphosphooligosaccharide--protein glycosyltransferase subunit 1A)
- LOC112274582 (dolichyl-diphosphooligosaccharide--protein glycosyltransferase subunit 4B)
- LOC112274769 (dolichol-phosphate mannose synthase subunit 2)
- LOC112275208 (UDP-glycosyltransferase TURAN)
- LOC112275256 (glucosidase 2 subunit beta)
- LOC112275318 (alpha-1,3-mannosyl-glycoprotein 2-beta-N-acetylglucosaminyltransferase)
- LOC112275693 (alpha-mannosidase 2)
- LOC112276117 (mannosyl-oligosaccharide 1,2-alpha-mannosidase MNS1)
- LOC112276346 (mannosyl-oligosaccharide 1,2-alpha-mannosidase MNS1)
- LOC112276933 (dolichyl-diphosphooligosaccharide--protein glycosyltransferase 48 kDa subunit)
- LOC112277812 (putative dolichyl-diphosphooligosaccharide--protein glycosyltransferase subunit 3B)
- LOC112279140 (uncharacterized LOC112279140)
- LOC112279491 (uncharacterized LOC112279491)
- LOC112280352 (putative dolichyl-diphosphooligosaccharide--protein glycosyltransferase subunit 3B)
- LOC112280910 (dol-P-Glc:Glc(2)Man(9)GlcNAc(2)-PP-Dol alpha-1,2-glucosyltransferase)
- LOC112283768 (alpha-1,2-mannosyltransferase ALG9)
- LOC112283785 (uncharacterized LOC112283785)
- LOC112284433 (dolichyl-diphosphooligosaccharide--protein glycosyltransferase subunit DAD1)
- LOC112285136 (dolichyl-diphosphooligosaccharide--protein glycosyltransferase subunit 2)
- LOC112286128 (alpha-1,6-mannosyl-glycoprotein 2-beta-N-acetylglucosaminyltransferase)
- LOC112286543 (dehydrodolichyl diphosphate synthase 2)
- LOC112287567 (dol-P-Man:Man(5)GlcNAc(2)-PP-Dol alpha-1,3-mannosyltransferase)
- LOC112287750 (putative dolichyl-diphosphooligosaccharide--protein glycosyltransferase subunit 3)
- LOC112288886 (glycoprotein 3-alpha-L-fucosyltransferase FUT11)
- LOC112289032 (mannosyl-oligosaccharide glucosidase GCS1)
- LOC112289050 (UDP-N-acetylglucosamine transferase subunit alg13)
- LOC112289173 (alpha-1,6-mannosyl-glycoprotein 2-beta-N-acetylglucosaminyltransferase)
- LOC112289256 (beta-hexosaminidase 1)
- LOC112289303 (uncharacterized LOC112289303)
- LOC112289583 (dolichyl-diphosphooligosaccharide--protein glycosyltransferase subunit STT3A)
- LOC112290205 (dolichol-phosphate mannosyltransferase subunit 1)
- LOC112290520 (dolichol kinase EVAN)
- LOC112290918 (GDP-Man:Man(3)GlcNAc(2)-PP-Dol alpha-1,2-mannosyltransferase)
- LOC112291030 (uncharacterized LOC112291030)
- LOC112291590 (beta-1,2-xylosyltransferase RCN11)
- LOC112293215 (dolichyl-diphosphooligosaccharide--protein glycosyltransferase subunit DAD1)
- LOC112293228 (uncharacterized LOC112293228)
- LOC112294537 (dolichyl-diphosphooligosaccharide--protein glycosyltransferase subunit STT3B)
- LOC112294840 (polyprenal reductase 2)
- LOC112295169 (uncharacterized LOC112295169)
- LOC112295252 (dol-P-Man:Man(7)GlcNAc(2)-PP-Dol alpha-1,6-mannosyltransferase)
- LOC112295355 (beta-hexosaminidase 2)
- LOC112295359 (alpha-(1,4)-fucosyltransferase)
- LOC112295718 (putative dolichyl pyrophosphate Man9GlcNAc2 alpha-1,3-glucosyltransferase)
- LOC112296109 (putative glucan 1,3-alpha-glucosidase)
- LOC141044364 (dolichyl pyrophosphate Glc1Man9GlcNAc2 alpha-1,3-glucosyltransferase-like)
- Pp3c12_3390
- Pp3c12_4490
- Pp3c15_25421
- Pp3c4_20610

Protein modification > glycosylation > O-linked glycosylation (14):
Pp3c1_2460 LOC112282429 LOC112275396 LOC112289832 LOC112291382 LOC112289410 LOC112286939 LOC112276307 LOC112273669 LOC112280508 LOC112287184 Pp3c1_2450 LOC112283569 LOC112276872

Identifier: 18.1
Parent bin: Protein modification
Child terms with annotated genes: Protein modification > glycosylation > N-linked glycosylation (52); Protein modification > glycosylation > O-linked glycosylation (14)
